Organism: Candidatus Liberibacter americanus str. Sao Paulo. Proteins placed by automatic annotation (unreviewed entries).

Member: acyl phosphate:glycerol-3-phosphate acyltransferase (EC 2.3.1.275). Genes: plsY (lam_380, U6B7P7)
  an acyl phosphate + sn-glycerol 3-phosphate = a 1-acyl-sn-glycero-3-phosphate + phosphate [RHEA:34075]
Member: phosphate acyltransferase (EC 2.3.1.274). Genes: plsX (lam_410, U6B7S7)
  a fatty acyl-[ACP] + phosphate = an acyl phosphate + holo-[ACP] [RHEA:42292]

Pathway: phospholipid metabolism (lipid metabolism) in Candidatus Liberibacter americanus str. Sao Paulo.
